One subsystem of AGORA2 Prevotella enoeca JCM 12259, a genome-scale metabolic model of Prevotella enoeca JCM 12259, version 2.01: 11 reactions and 11 genes.
Reactions are grouped by the subsystem they have in other AGORA2 strains.

1. 3-deoxy-D-arabino-heptulosonate 7-phosphate synthetase, EC 4.1.2.15
   D-Erythrose 4-phosphate + H2O + Phosphoenolpyruvate -> 2-Dehydro-3-deoxy-D-arabino-heptonate 7-phosphate + phosphate  (cytoplasm)
   Genes: unknown gene and g.242258.CDS.310 and unknown gene

2. 3-dehydroquinate synthase, EC 4.2.3.4
   2-Dehydro-3-deoxy-D-arabino-heptonate 7-phosphate -> 3-Dehydroquinate + phosphate  (cytoplasm)
   Genes: g.242258.CDS.1653

3. 3-dehydroquinate dehydratase, irreversible, EC 4.2.1.10
   3-Dehydroquinate -> 3-Dehydroshikimate + H2O  (cytoplasm)
   Genes: g.242258.CDS.1467

4. shikimate dehydrogenase, EC 1.1.1.25
   3-Dehydroshikimate + H+ + NADPH <-> NADP+ + Shikimate  (cytoplasm)
   Genes: g.242258.CDS.1831

5. shikimate kinase, EC 2.7.1.71
   ATP + Shikimate -> ADP + H+ + Shikimate 5-phosphate  (cytoplasm)
   Genes: g.242258.CDS.1217

6. 3-phosphoshikimate 1-carboxyvinyltransferase, EC 2.5.1.19
   Phosphoenolpyruvate + Shikimate 5-phosphate <-> 5-O-(1-Carboxyvinyl)-3-phosphoshikimate + phosphate  (cytoplasm)
   Genes: g.242258.CDS.1181

7. chorismate synthase, EC 4.2.3.5
   5-O-(1-Carboxyvinyl)-3-phosphoshikimate -> chorismate + phosphate  (cytoplasm)
   Genes: g.242258.CDS.1901

8. chorismate mutase, EC 5.4.99.5
   chorismate -> Prephenate  (cytoplasm)

9. L-arogenate:2-oxoglutarate aminotransferase, EC 2.6.1.57
   L-Arogenate + Oxaloacetate <-> L-aspartate + Prephenate  (cytoplasm)
   Genes: g.242258.CDS.328

10. prephenate dehydratase, EC 4.2.1.51
   H+ + Prephenate -> CO2 + H2O + keto-phenylpyruvate  (cytoplasm)
   Genes: g.242258.CDS.484

11. Phenylalanine Transaminase, EC 2.6.1.1, 2.6.1.42, 2.6.1.5, 2.6.1.57, 2.6.1.58, 2.6.1.9
   2-Oxoglutarate + L-phenylalanine <-> L-glutamate + keto-phenylpyruvate  (cytoplasm)
   Genes: g.242258.CDS.328 or (unknown gene and (g.242258.CDS.1008 or g.242258.CDS.1101))

Genes: g.242258.CDS.1901, g.242258.CDS.310, g.242258.CDS.1653, g.242258.CDS.1467, g.242258.CDS.328, g.242258.CDS.1008, g.242258.CDS.1101, g.242258.CDS.484, g.242258.CDS.1181, g.242258.CDS.1831, g.242258.CDS.1217

Subsystem: Phenylalanine metabolism